Organism: Hyaloscypha variabilis F. Proteins placed by automatic annotation (unreviewed entries).

Sub-pathway: S-adenosyl-L-methionine from L-methionine
Step 1 of 1: methionine adenosyltransferase (EC 2.5.1.6). Genes: L207DRAFT_575234 (A0A2J6SCS9)
  L-methionine + ATP + H2O = S-adenosyl-L-methionine + phosphate + diphosphate [RHEA:21080]

Not placed at a step:
Other members. Genes: L207DRAFT_545741 (A0A2J6RFX7)

Pathway: S-adenosyl-L-methionine biosynthesis (amino-acid biosynthesis) in Hyaloscypha variabilis F.
